Inositol phosphate metabolism - Merops nubicus (carmine bee-eater)
KEGG pathway mnb00562
Organism: Merops nubicus (carmine bee-eater) (Eukaryotes > Animals > Birds > other Telluraves)
Projected from a reference pathway through KEGG orthologs, so not all of it need apply to this organism.
Class: Metabolism > Carbohydrate metabolism

Inositol phosphate metabolism, PI=> PIP2 => Ins(1,4,5)P3 => Ins(1,3,4,5)P4 (module M00130, complete in this genome):
(1) 1-Phosphatidyl-D-myo-inositol => 1-Phosphatidyl-1D-myo-inositol 4-phosphate. ATP + 1-Phosphatidyl-D-myo-inositol <=> ADP + 1-Phosphatidyl-1D-myo-inositol 4-phosphate (R03361, EC 2.7.1.67). Catalysed by phosphatidylinositol 4-kinase A: PI4KA (103782298); phosphatidylinositol 4-kinase type 2: PI4K2B (103770366), PI4K2A (103775285).
(2) 1-Phosphatidyl-1D-myo-inositol 4-phosphate => 1-Phosphatidyl-D-myo-inositol 4,5-bisphosphate. ATP + 1-Phosphatidyl-1D-myo-inositol 4-phosphate <=> ADP + 1-Phosphatidyl-D-myo-inositol 4,5-bisphosphate (R03469, EC 2.7.1.68). Catalysed by 1-phosphatidylinositol-4-phosphate 5-kinase: 103772705, 103776087, PIP5K1C (103776654).
(3) 1-Phosphatidyl-D-myo-inositol 4,5-bisphosphate => D-myo-Inositol 1,4,5-trisphosphate. 1-Phosphatidyl-D-myo-inositol 4,5-bisphosphate + H2O <=> D-myo-Inositol 1,4,5-trisphosphate + 1,2-Diacyl-sn-glycerol (R03435, EC 3.1.4.11). Catalysed by phosphatidylinositol phospholipase C, delta: PLCD1 (103768638), 103772394; phosphatidylinositol phospholipase C, beta: PLCB4 (103771006), PLCB2 (103779156), PLCB1 (103781733); phosphatidylinositol phospholipase C, gamma-2: PLCG2 (103772869); phosphatidylinositol phospholipase C, epsilon: PLCE1 (103779299); phosphatidylinositol phospholipase C, zeta: PLCZ1 (103772359); phosphatidylinositol phospholipase C, eta: PLCH1 (103768575), PLCH2 (103780802).
(4) D-myo-Inositol 1,4,5-trisphosphate => 1D-myo-Inositol 1,3,4,5-tetrakisphosphate. ATP + D-myo-Inositol 1,4,5-trisphosphate <=> ADP + 1D-myo-Inositol 1,3,4,5-tetrakisphosphate (R03433, EC 2.7.1.127). Catalysed by 1D-myo-inositol-triphosphate 3-kinase: ITPKA (103781720).

Inositol phosphate metabolism, Ins(1,3,4)P3 => phytate (module M00132, complete in this genome):
(1) 1D-myo-Inositol 1,3,4-trisphosphate => 1D-myo-Inositol 1,3,4,6-tetrakisphosphate. ATP + 1D-myo-Inositol 1,3,4-trisphosphate <=> ADP + 1D-myo-Inositol 1,3,4,6-tetrakisphosphate (R03429, EC 2.7.1.159). Catalysed by inositol-1,3,4-trisphosphate 5/6-kinase / inositol-tetrakisphosphate 1-kinase: ITPK1 (103775268).
(2) 1D-myo-Inositol 1,3,4,6-tetrakisphosphate => 1D-myo-Inositol 1,3,4,5,6-pentakisphosphate. ATP + 1D-myo-Inositol 1,3,4,6-tetrakisphosphate <=> ADP + 1D-myo-Inositol 1,3,4,5,6-pentakisphosphate (R03478, EC 2.7.1.140). Catalysed by inositol-polyphosphate multikinase: IPMK (103778933).
(3) 1D-myo-Inositol 1,3,4,5,6-pentakisphosphate => Phytic acid. Phytic acid + ADP <=> 1D-myo-Inositol 1,3,4,5,6-pentakisphosphate + ATP (R05202, EC 2.7.1.158). Catalysed by inositol-pentakisphosphate 2-kinase: IPPK (103779559).

Inositol phosphate metabolism, Ins(1,3,4,5)P4 => Ins(1,3,4)P3 => myo-inositol (module M00131, partly present):
(1) 1D-myo-Inositol 1,3,4,5-tetrakisphosphate => 1D-myo-Inositol 1,3,4-trisphosphate. 1D-myo-Inositol 1,3,4,5-tetrakisphosphate + H2O <=> 1D-myo-Inositol 1,3,4-trisphosphate + Orthophosphate (R03430, EC 3.1.3.56). Catalysed by inositol polyphosphate 5-phosphatase INPP5J/K: INPP5K (103779842).
(2) 1D-myo-Inositol 1,3,4-trisphosphate => D-myo-Inositol 3,4-bisphosphate. Reaction R03427. No gene is listed for this step.
(3) D-myo-Inositol 3,4-bisphosphate => 1D-myo-Inositol 3-phosphate. D-myo-Inositol 3,4-bisphosphate + H2O <=> 1D-myo-Inositol 3-phosphate + Orthophosphate (R04372, EC 3.1.3.66). Catalysed by inositol polyphosphate-4-phosphatase: INPP4A (103775983).
(4) 1D-myo-Inositol 3-phosphate => myo-Inositol. 1D-myo-Inositol 3-phosphate + H2O <=> myo-Inositol + Orthophosphate (R01187, EC 3.1.3.25). Catalysed by myo-inositol-1(or 4)-monophosphatase: IMPA2 (103771853), IMPA1 (103778976).

Further reactions:
  1-Phosphatidyl-D-myo-inositol => Inositol 1-phosphate. 1-Phosphatidyl-D-myo-inositol + H2O <=> Inositol 1-phosphate + 1,2-Diacyl-sn-glycerol (R03332, EC 3.1.4.11). Catalysed by phosphatidylinositol phospholipase C, delta: PLCD1, 103772394; phosphatidylinositol phospholipase C, beta: PLCB4, PLCB2, PLCB1; phosphatidylinositol phospholipase C, gamma-2: PLCG2; phosphatidylinositol phospholipase C, epsilon: PLCE1; phosphatidylinositol phospholipase C, zeta: PLCZ1; phosphatidylinositol phospholipase C, eta: PLCH1, PLCH2.
  Inositol 1-phosphate => myo-Inositol. Inositol 1-phosphate + H2O <=> myo-Inositol + Orthophosphate (R01185, EC 3.1.3.25). Catalysed by myo-inositol-1(or 4)-monophosphatase: IMPA2, IMPA1.
  3-Oxopropanoate => Acetyl-CoA. 3-Oxopropanoate + CoA + NAD+ <=> Acetyl-CoA + CO2 + NADH + H+ (R00705, EC 1.2.1.18, 1.2.1.27). Catalysed by malonate-semialdehyde dehydrogenase (acetylating) / methylmalonate-semialdehyde dehydrogenase: ALDH6A1 (103782416).
  3-Oxopropanoate => Acetyl-CoA. 3-Oxopropanoate + CoA + NADP+ <=> Acetyl-CoA + CO2 + NADPH + H+ (R00706, EC 1.2.1.18). Catalysed by malonate-semialdehyde dehydrogenase (acetylating) / methylmalonate-semialdehyde dehydrogenase: ALDH6A1.
  Glycerone phosphate => D-Glyceraldehyde 3-phosphate. D-Glyceraldehyde 3-phosphate <=> Glycerone phosphate (R01015, EC 5.3.1.1). Catalysed by triosephosphate isomerase (TIM): TPI1 (103771262).
  1-Phosphatidyl-D-myo-inositol => 1-Phosphatidyl-1D-myo-inositol 3-phosphate. ATP + 1-Phosphatidyl-D-myo-inositol <=> ADP + 1-Phosphatidyl-1D-myo-inositol 3-phosphate (R03362, EC 2.7.1.137, 2.7.1.154). Catalysed by phosphatidylinositol 3-kinase: PIK3C3 (103771024); phosphatidylinositol-4-phosphate 3-kinase: PIK3C2A (103770637), PIK3C2G (103772360).
  1-Phosphatidyl-1D-myo-inositol 3-phosphate => 1-Phosphatidyl-D-myo-inositol. 1-Phosphatidyl-1D-myo-inositol 3-phosphate + H2O <=> 1-Phosphatidyl-D-myo-inositol + Orthophosphate (R03363, EC 3.1.3.64, 3.1.3.67). Catalysed by myotubularin: MTM1 (103769718); phosphatidylinositol-3,4,5-trisphosphate 3-phosphatase and dual-specificity protein phosphatase PTEN: PTEN (103782078).
  Phosphatidylinositol-3,4,5-trisphosphate => 1-Phosphatidyl-D-myo-inositol 4,5-bisphosphate. Phosphatidylinositol-3,4,5-trisphosphate + H2O <=> 1-Phosphatidyl-D-myo-inositol 4,5-bisphosphate + Orthophosphate (R04513, EC 3.1.3.67). Catalysed by phosphatidylinositol-3,4,5-trisphosphate 3-phosphatase and dual-specificity protein phosphatase PTEN: PTEN.
  1-Phosphatidyl-D-myo-inositol 4,5-bisphosphate => 1-Phosphatidyl-1D-myo-inositol 4-phosphate. 1-Phosphatidyl-D-myo-inositol 4,5-bisphosphate + H2O <=> 1-Phosphatidyl-1D-myo-inositol 4-phosphate + Orthophosphate (R04404, EC 3.1.3.36). Catalysed by inositol polyphosphate 5-phosphatase INPP5B/F: INPP5B (103769862), 103775006; inositol polyphosphate 5-phosphatase INPP5E: INPP5E (103779770); synaptojanin: SYNJ1 (103767970), SYNJ2 (103779125).
  1-Phosphatidyl-1D-myo-inositol 4-phosphate => 1-Phosphatidyl-1D-myo-inositol 3,4-bisphosphate. ATP + 1-Phosphatidyl-1D-myo-inositol 4-phosphate <=> ADP + 1-Phosphatidyl-1D-myo-inositol 3,4-bisphosphate (R05795, EC 2.7.1.154). Catalysed by phosphatidylinositol-4-phosphate 3-kinase: PIK3C2A, PIK3C2G.
  1-Phosphatidyl-1D-myo-inositol 3,4-bisphosphate => 1-Phosphatidyl-1D-myo-inositol 3-phosphate. 1-Phosphatidyl-1D-myo-inositol 3,4-bisphosphate + H2O <=> 1-Phosphatidyl-1D-myo-inositol 3-phosphate + Orthophosphate (R07299, EC 3.1.3.66). Catalysed by inositol polyphosphate-4-phosphatase: INPP4A.
  1-Phosphatidyl-1D-myo-inositol 3-phosphate => 1-Phosphatidyl-1D-myo-inositol 3,5-bisphosphate. ATP + 1-Phosphatidyl-1D-myo-inositol 3-phosphate <=> ADP + 1-Phosphatidyl-1D-myo-inositol 3,5-bisphosphate (R05802, EC 2.7.1.150). Catalysed by 1-phosphatidylinositol-3-phosphate 5-kinase: PIKFYVE (103771581).
  1-Phosphatidyl-1D-myo-inositol 3,5-bisphosphate => 1-Phosphatidyl-1D-myo-inositol 5-phosphate. 1-Phosphatidyl-1D-myo-inositol 3,5-bisphosphate + H2O <=> 1-Phosphatidyl-1D-myo-inositol 5-phosphate + Orthophosphate (R10928, EC 3.1.3.95). Catalysed by myotubularin: MTM1; myotubularin-related protein 1/2: MTMR2 (103769669), MTMR1 (103782168); myotubularin-related protein 3/4: MTMR3 (103773620), MTMR4 (103774824); myotubularin-related protein 6/7/8: MTMR6 (103769808), MTMR8 (103774519), MTMR7 (103777102); myotubularin-related protein 14: MTMR14 (103775485).
  1-Phosphatidyl-1D-myo-inositol 5-phosphate => 1-Phosphatidyl-D-myo-inositol 4,5-bisphosphate. ATP + 1-Phosphatidyl-1D-myo-inositol 5-phosphate <=> ADP + 1-Phosphatidyl-D-myo-inositol 4,5-bisphosphate (R05803, EC 2.7.1.149). Catalysed by 1-phosphatidylinositol-5-phosphate 4-kinase: PIP4K2B (103778248), 103781857.
  1-Phosphatidyl-D-myo-inositol 4,5-bisphosphate => Phosphatidylinositol-3,4,5-trisphosphate. ATP + 1-Phosphatidyl-D-myo-inositol 4,5-bisphosphate <=> ADP + Phosphatidylinositol-3,4,5-trisphosphate (R04545, EC 2.7.1.153). Catalysed by phosphatidylinositol-4,5-bisphosphate 3-kinase catalytic subunit alpha/beta/delta: PIK3CA (103778679), PIK3CD (103780557), PIK3CB (103781787); phosphatidylinositol-4,5-bisphosphate 3-kinase catalytic subunit gamma: PIK3CG (103773087).
  Phosphatidylinositol-3,4,5-trisphosphate => 1-Phosphatidyl-1D-myo-inositol 3,4-bisphosphate. Phosphatidylinositol-3,4,5-trisphosphate + H2O <=> 1-Phosphatidyl-1D-myo-inositol 3,4-bisphosphate + Orthophosphate (R09827, EC 3.1.3.36, 3.1.3.86). Catalysed by inositol polyphosphate 5-phosphatase INPP5B/F: INPP5B, 103775006; phosphatidylinositol-3,4,5-trisphosphate 5-phosphatase 1: INPP5D (103782183); inositol polyphosphate 5-phosphatase INPP5E: INPP5E; synaptojanin: SYNJ1, SYNJ2.
  1-Phosphatidyl-1D-myo-inositol 3,5-bisphosphate => 1-Phosphatidyl-1D-myo-inositol 3-phosphate. 1-Phosphatidyl-1D-myo-inositol 3,5-bisphosphate + H2O <=> 1-Phosphatidyl-1D-myo-inositol 3-phosphate + Orthophosphate (R12124, EC 3.1.3.-). Catalysed by phosphatidylinositol 3,5-bisphosphate 5-phosphatase: FIG4 (103781055).
  1-Phosphatidyl-1D-myo-inositol 4-phosphate => 1-Phosphatidyl-D-myo-inositol. 1-Phosphatidyl-1D-myo-inositol 4-phosphate + H2O <=> 1-Phosphatidyl-D-myo-inositol + Orthophosphate (R11680, EC 3.1.3.-). Catalysed by phosphatidylinositol 4-phosphatase: SACM1L (103775824); phosphatidylinositol 4-phosphatase: 103779928.
  D-myo-Inositol 1,4,5-trisphosphate => 1D-myo-Inositol 1,4-bisphosphate. D-myo-Inositol 1,4,5-trisphosphate + H2O <=> 1D-myo-Inositol 1,4-bisphosphate + Orthophosphate (R03394, EC 3.1.3.56). Catalysed by inositol polyphosphate 5-phosphatase INPP5J/K: INPP5K.
  myo-Inositol 4-phosphate => myo-Inositol. myo-Inositol 4-phosphate + H2O <=> myo-Inositol + Orthophosphate (R01186, EC 3.1.3.25). Catalysed by myo-inositol-1(or 4)-monophosphatase: IMPA2, IMPA1.
  D-myo-Inositol 1,4,5-trisphosphate => 1D-myo-Inositol 1,4,5,6-tetrakisphosphate. ATP + D-myo-Inositol 1,4,5-trisphosphate <=> ADP + 1D-myo-Inositol 1,4,5,6-tetrakisphosphate (R05800, EC 2.7.1.151). Catalysed by inositol-polyphosphate multikinase: IPMK.
  1D-myo-Inositol 1,4,5,6-tetrakisphosphate => 1D-myo-Inositol 1,3,4,5,6-pentakisphosphate. ATP + 1D-myo-Inositol 1,4,5,6-tetrakisphosphate <=> ADP + 1D-myo-Inositol 1,3,4,5,6-pentakisphosphate (R05801, EC 2.7.1.151). Catalysed by inositol-polyphosphate multikinase: IPMK.
  1D-myo-Inositol 1,3,4-trisphosphate => 1D-myo-Inositol 1,3,4,5-tetrakisphosphate. ATP + 1D-myo-Inositol 1,3,4-trisphosphate <=> ADP + 1D-myo-Inositol 1,3,4,5-tetrakisphosphate (R03428, EC 2.7.1.159). Catalysed by inositol-1,3,4-trisphosphate 5/6-kinase / inositol-tetrakisphosphate 1-kinase: ITPK1.
  Phytic acid => 1-Diphosinositol pentakisphosphate. ATP + Phytic acid <=> ADP + 1-Diphosinositol pentakisphosphate (R05799, EC 2.7.4.24). Catalysed by inositol-hexakisphosphate/diphosphoinositol-pentakisphosphate 1-kinase: PPIP5K2 (103777674), 103779687.
  1-Diphosinositol pentakisphosphate => 1D-myo-Inositol 1,5-bis(diphosphate) 2,3,4,6-tetrakisphosphate. ATP + 1-Diphosinositol pentakisphosphate <=> ADP + 1D-myo-Inositol 1,5-bis(diphosphate) 2,3,4,6-tetrakisphosphate (R10548, EC 2.7.4.21). Catalysed by inositol-hexakisphosphate 5-kinase: IP6K1 (103770035), IP6K2 (103778103), IP6K3 (103781804).
  Phytic acid => 5-PP-InsP5. ATP + Phytic acid <=> ADP + 5-PP-InsP5 (R09087, EC 2.7.4.21). Catalysed by inositol-hexakisphosphate 5-kinase: IP6K1, IP6K2, IP6K3.
  5-PP-InsP5 => 1D-myo-Inositol 1,5-bis(diphosphate) 2,3,4,6-tetrakisphosphate. ATP + 5-PP-InsP5 <=> ADP + 1D-myo-Inositol 1,5-bis(diphosphate) 2,3,4,6-tetrakisphosphate (R08964, EC 2.7.4.24). Catalysed by inositol-hexakisphosphate/diphosphoinositol-pentakisphosphate 1-kinase: PPIP5K2, 103779687.
  D-myo-Inositol 1,3-bisphosphate => Inositol 1-phosphate. D-myo-Inositol 1,3-bisphosphate + H2O <=> Inositol 1-phosphate + Orthophosphate (R03330, EC 3.1.3.64). Catalysed by myotubularin: MTM1.
  1D-myo-Inositol 3,4,5,6-tetrakisphosphate <=> 1D-myo-Inositol 1,3,4,5,6-pentakisphosphate. ATP + 1D-myo-Inositol 3,4,5,6-tetrakisphosphate <=> ADP + 1D-myo-Inositol 1,3,4,5,6-pentakisphosphate (R03479, EC 2.7.1.134). Catalysed by inositol-1,3,4-trisphosphate 5/6-kinase / inositol-tetrakisphosphate 1-kinase: ITPK1.

Modules complete in this genome:
  Inositol phosphate metabolism, PI=> PIP2 => Ins(1,4,5)P3 => Ins(1,3,4,5)P4 (M00130)
  Inositol phosphate metabolism, Ins(1,3,4)P3 => phytate (M00132)
